MapMan bin: Protein homeostasis > autophagy > phagophore expansion > membrane shuttling > ATG9-transport factor (ATG27)
Species: Hordeum vulgare
Database: MapMan bin assignment (PLAZA 5.0)
Identifier: 19.3.3.5.2
Parent bin: Protein homeostasis > autophagy > phagophore expansion > membrane shuttling

Genes assigned to this bin (1):
- Horvu_MOREX_4H01G303100
